Minicystis-rosea (paromita98/RECONSTRUCTION-OF-GENOME-SCALE-METABOLIC-MODEL): tetrahydrofolate biosynthesis
Organism: Minicystis rosea
10 reactions and 1 gene.

- ATP + L-Glutamate + 10-Formyltetrahydrofolate -> H+ + ADP + Phosphate + 10-Formyl-THF-L-glutamate in the cytosol. 10-Formyltetrahydrofolate:L-glutamate ligase (ADP-forming) (EC 6.3.2.12), encoded by NZ_CP016211_1_7471485_7470313. MetaNetX MNXR107108.
- ABEE + 6-hydroxymethyl dihydropterin -> H2O + Dihydropteroate in the cytosol. 2-amino-4-hydroxy-6-hydroxymethyl-7,8-dihydropteridine:4-aminobenzoate 2-amino-4-hydroxydihydropteridine-6-methenyltransferase (EC 2.5.1.15), no gene assigned. MetaNetX MNXR107926.
- ATP + L-Glutamate + Dihydropteroate -> H+ + ADP + Phosphate + Dihydrofolate in the cytosol. 7,8-dihydropteroate:L-glutamate ligase (ADP-forming) (EC 6.3.2.12), encoded by NZ_CP016211_1_7471485_7470313. MetaNetX MNXR97403.
- NAD + Tetrahydrofolate <-> H+ + NADH + Dihydrofolate in the cytosol. 5,6,7,8-Tetrahydrofolate:NAD+ oxidoreductase (EC 1.5.1.3, 1.5.1.4), no gene assigned. KEGG R00936; MetaNetX MNXR97402.
- NADP + Tetrahydrofolate <-> H+ + NADPH + Dihydrofolate in the cytosol. 5,6,7,8-Tetrahydrofolate:NADP+ oxidoreductase (EC 1.5.1.3, 1.5.1.4), no gene assigned. KEGG R00939; MetaNetX MNXR97401.
- NAD + Dihydrofolate <-> H+ + NADH + Folate in the cytosol. Dihydrofolate:NAD+ oxidoreductase (EC 1.5.1.3, 1.5.1.4), no gene assigned. KEGG R02235; MetaNetX MNXR97399.
- H+ + NADPH + Folate -> NADP + Dihydrofolate in the cytosol. Dihydrofolate:NADP+ oxidoreductase (EC 1.5.1.3, 1.5.1.4), no gene assigned. KEGG R02236; MetaNetX MNXR97400.
- 2 H+ + 2 NADPH + Folate -> 2 NADP + Tetrahydrofolate in the cytosol. 5,6,7,8-tetrahydrofolate:NADP+ oxidoreductase (EC 1.5.1.3, 1.5.1.4), no gene assigned. KEGG R00940; MetaNetX MNXR104810.
- 2 H+ + 2 NADH + Folate -> 2 NAD + Tetrahydrofolate in the cytosol. 5,6,7,8-Tetrahydrofolate:NAD+ oxidoreductase (EC 1.5.1.3, 1.5.1.4), no gene assigned. KEGG R00937; MetaNetX MNXR104809.
- ABEE + 2-Amino-4-hydroxy-6-hydroxymethyl-7-8-dihydropteridinediphosphate -> H+ + PPi + Dihydropteroate in the cytosol. 2-amino-4-hydroxy-6-hydroxymethyl-7,8-dihydropteridine-diphosphate:4-aminobenzoate 2-amino-4-hydroxydihydropteridine-6-methenyltransferase (EC 2.5.1.15), no gene assigned. MetaNetX MNXR97439.